One subsystem of EMBL GEMs Paenibacillus pini JCM 16418, a genome-scale metabolic model of Paenibacillus pini JCM 16418: 5 reactions and 5 genes.
The model file names no subsystems; reactions are grouped by the subsystem or pathway that their identifiers have in BiGG, VMH, KEGG or MetaCyc, so a group may be only a fragment of its pathway.

- Glycolate + O2 → Glyoxylate + Hydrogen peroxide in the cytosol. Glycolate oxidase (EC 1.1.3.15), encoded by WP_036646973.1 or WP_036649085.1.
- Glyoxylate + H2O + NAD+ → 2 H+ + NADH + Oxalate in the cytosol. Glyoxylate oxidase, encoded by WP_036647969.1.
- Glyoxylate + H2O + O2 → H+ + Hydrogen peroxide + Oxalate in the cytosol. Glyoxylate dehydrogenase (EC 1.2.3.5), encoded by WP_036652365.1.
- Glyoxylate + L-Serine ⇌ Glycine + Hydroxypyruvate in the cytosol. Serine-glyoxilate aminotransferase (EC 2.6.1.45), no gene assigned.
- Glycine + H2O + O2 → Glyoxylate + Hydrogen peroxide + Ammonium in the cytosol. Glycine oxidase (EC 1.4.3.19, 1.4.3.3), encoded by WP_036650572.1.

Subsystem: Glyoxylate and dicarboxylate metabolism